Organism: Prasinoderma coloniale
Source: MapMan bin assignment (PLAZA 5.0)

Genes assigned to this bin (1):
- PRCOL_00002903

MapMan bin: Vesicle trafficking > Golgi-ER retrograde trafficking > vesicle tethering > COG tethering complex > component COG4
Identifier: 22.2.3.1.4
Parent bin: Vesicle trafficking > Golgi-ER retrograde trafficking > vesicle tethering > COG tethering complex
